# Propanoate metabolism - Streptomyces vinaceus
KEGG pathway svn00640
Organism: Streptomyces vinaceus (Prokaryotes > Bacteria > Actinomycetota > Streptomyces)
Projected from a reference pathway through KEGG orthologs, so not all of it need apply to this organism.
Class: Metabolism > Carbohydrate metabolism

Propanoyl-CoA metabolism, propanoyl-CoA => succinyl-CoA (module M00741, complete in this genome)
1. Propanoyl-CoA => (S)-Methylmalonyl-CoA. ATP + Propanoyl-CoA + HCO3- <=> ADP + Orthophosphate + (S)-Methylmalonyl-CoA (R01859, EC 6.4.1.3). Catalysed by acetyl-CoA/propionyl-CoA/long-chain acyl-CoA carboxylase, biotin carboxylase, biotin carboxyl carrier protein: CP980_12865; propionyl-CoA/long-chain acyl-CoA carboxylase carboxyl transferase subunit: CP980_12845; acyl-CoA carboxylase epsilon subunit: CP980_12850.
2. (S)-Methylmalonyl-CoA <=> (R)-Methylmalonyl-CoA. (R)-Methylmalonyl-CoA <=> (S)-Methylmalonyl-CoA (R02765, EC 5.1.99.1). Catalysed by methylmalonyl-CoA/ethylmalonyl-CoA epimerase: mce (CP980_10530).
3. (R)-Methylmalonyl-CoA <=> Succinyl-CoA (R00833, EC 5.4.99.2). Catalysed by methylmalonyl-CoA mutase: CP980_08045, CP980_08050; methylmalonyl-CoA mutase, N-terminal domain: CP980_13125.

Further reactions
Propenoyl-CoA <=> 3-Hydroxypropionyl-CoA. 3-Hydroxypropionyl-CoA <=> Propenoyl-CoA + H2O (R03045, EC 4.2.1.17). Catalysed by enoyl-CoA hydratase: CP980_10195, CP980_32620; 3-hydroxyacyl-CoA dehydrogenase / enoyl-CoA hydratase / 3-hydroxybutyryl-CoA epimerase: CP980_06025.
3-Oxopropanoate => Acetyl-CoA. 3-Oxopropanoate + CoA + NAD+ <=> Acetyl-CoA + CO2 + NADH + H+ (R00705, EC 1.2.1.18, 1.2.1.27). Catalysed by malonate-semialdehyde dehydrogenase (acetylating) / methylmalonate-semialdehyde dehydrogenase: mmsA (CP980_21760), CP980_32600.
3-Oxopropanoate => Acetyl-CoA. 3-Oxopropanoate + CoA + NADP+ <=> Acetyl-CoA + CO2 + NADPH + H+ (R00706, EC 1.2.1.18). Catalysed by malonate-semialdehyde dehydrogenase (acetylating) / methylmalonate-semialdehyde dehydrogenase: mmsA, CP980_32600.
(Z)-But-2-ene-1,2,3-tricarboxylate <=> (2S,3R)-3-Hydroxybutane-1,2,3-tricarboxylate. (2S,3R)-3-Hydroxybutane-1,2,3-tricarboxylate <=> (Z)-But-2-ene-1,2,3-tricarboxylate + H2O (R04425, EC 4.2.1.99). Catalysed by aconitate hydratase A / 2-methylisocitrate dehydratase: acnA (CP980_07775).
(2S,3R)-3-Hydroxybutane-1,2,3-tricarboxylate <=> Succinate. (2S,3R)-3-Hydroxybutane-1,2,3-tricarboxylate <=> Pyruvate + Succinate (R00409, EC 4.1.3.30). Catalysed by isocitrate/methylisocitrate lyase: aceA (CP980_32585).
Propanoyl-CoA <=> Propionyladenylate. Propionyladenylate + CoA <=> AMP + Propanoyl-CoA (R00926, EC 6.2.1.1). Catalysed by acetyl-CoA synthetase: CP980_06910, acs (CP980_15765).
Propionyladenylate <=> Propanoate. ATP + Propanoate <=> Diphosphate + Propionyladenylate (R01354, EC 6.2.1.1). Catalysed by acetyl-CoA synthetase: CP980_06910, acs.
Propanoate <=> Propanoyl-CoA. ATP + Propanoate + CoA <=> ADP + Orthophosphate + Propanoyl-CoA (R00920, EC 6.2.1.13). Catalysed by acetate---CoA ligase (ADP-forming): CP980_19195.
Propanoyl phosphate <=> Propanoyl-CoA. Propanoyl-CoA + Orthophosphate <=> Propanoyl phosphate + CoA (R00921, EC 2.3.1.8). Catalysed by phosphate acetyltransferase: CP980_10395.
2-Oxobutanoate <=> Propanoyl-CoA. 2-Oxobutanoate + CoA <=> Propanoyl-CoA + Formate (R06987, EC 2.3.1.54). Catalysed by formate C-acetyltransferase: pflB (CP980_19805).
Thiamin diphosphate + 2-Oxobutanoate => 2-(alpha-Hydroxypropyl)thiamine diphosphate. 2-Oxobutanoate + Thiamin diphosphate <=> 2-(alpha-Hydroxypropyl)thiamine diphosphate + CO2 (R10996, EC 1.2.4.4). Catalysed by 2-oxoisovalerate dehydrogenase E1 component subunit alpha: pdhA (CP980_16590), pdhA (CP980_16670); 2-oxoisovalerate dehydrogenase E1 component subunit beta: CP980_16585, CP980_16665.
2-(alpha-Hydroxypropyl)thiamine diphosphate + Enzyme N6-(lipoyl)lysine <=> Enzyme N6-(S-propyldihydrolipoyl)lysine + Thiamin diphosphate (R10997, EC 1.2.4.4). Catalysed by 2-oxoisovalerate dehydrogenase E1 component subunit alpha: pdhA; 2-oxoisovalerate dehydrogenase E1 component subunit beta: CP980_16585, CP980_16665.
Enzyme N6-(S-propyldihydrolipoyl)lysine => Enzyme N6-(dihydrolipoyl)lysine + Propanoyl-CoA. Propanoyl-CoA + Enzyme N6-(dihydrolipoyl)lysine <=> CoA + Enzyme N6-(S-propyldihydrolipoyl)lysine (R10998, EC 2.3.1.168). Catalysed by 2-oxoisovalerate dehydrogenase E2 component (dihydrolipoyl transacylase): CP980_16580, CP980_16660.
Enzyme N6-(dihydrolipoyl)lysine => Enzyme N6-(lipoyl)lysine. Enzyme N6-(dihydrolipoyl)lysine + NAD+ <=> Enzyme N6-(lipoyl)lysine + NADH + H+ (R07618, EC 1.8.1.4). Catalysed by dihydrolipoyl dehydrogenase: lpdA (CP980_23935).
Propanoate <=> Propanoyl phosphate. ATP + Propanoate <=> ADP + Propanoyl phosphate (R01353, EC 2.7.2.1). Catalysed by acetate kinase: CP980_10400.
beta-Alanine <=> 3-Oxopropanoate. beta-Alanine + 2-Oxoglutarate <=> 3-Oxopropanoate + L-Glutamate (R00908, EC 2.6.1.19). Catalysed by 4-aminobutyrate aminotransferase: CP980_06610; 4-aminobutyrate aminotransferase / (S)-3-amino-2-methylpropionate transaminase / 5-aminovalerate transaminase: gabT (CP980_09120).
Acetyl-CoA => Malonyl-CoA. ATP + Acetyl-CoA + HCO3- <=> ADP + Orthophosphate + Malonyl-CoA (R00742, EC 6.4.1.2). Catalysed by acetyl-CoA/propionyl-CoA/long-chain acyl-CoA carboxylase, biotin carboxylase, biotin carboxyl carrier protein: CP980_12865.
(S)-Methylmalonate semialdehyde => Propanoyl-CoA. (S)-Methylmalonate semialdehyde + CoA + NAD+ <=> Propanoyl-CoA + CO2 + NADH + H+ (R00935, EC 1.2.1.27). Catalysed by malonate-semialdehyde dehydrogenase (acetylating) / methylmalonate-semialdehyde dehydrogenase: mmsA, CP980_32600.
Succinate <=> Succinyl-CoA. ATP + Succinate + CoA <=> ADP + Orthophosphate + Succinyl-CoA (R00405, EC 6.2.1.5). Catalysed by succinyl-CoA synthetase alpha subunit: sucD (CP980_13340); succinyl-CoA synthetase beta subunit: CP980_13345.

Modules complete in this genome
Propanoyl-CoA metabolism, propanoyl-CoA => succinyl-CoA (M00741)
